# Thecc1EG005371 targets

Organism: Theobroma cacao
Source: PlantRegMap
Method: promoter scan with the factor's binding motif, no further support

Genes with the motif in their promoter (911):
Thecc1EG000032, Thecc1EG000054, Thecc1EG000154, Thecc1EG000167, Thecc1EG000194, Thecc1EG000243, Thecc1EG000273, Thecc1EG000335, Thecc1EG000363, Thecc1EG000431, Thecc1EG000610, Thecc1EG000612, Thecc1EG000673, Thecc1EG000674, Thecc1EG000695, Thecc1EG000766, Thecc1EG000828, Thecc1EG000883, Thecc1EG000885, Thecc1EG000908, Thecc1EG000928, Thecc1EG000955, Thecc1EG001000, Thecc1EG001005, Thecc1EG001019,
Thecc1EG001029, Thecc1EG001035, Thecc1EG001092, Thecc1EG001099, Thecc1EG001159, Thecc1EG001246, Thecc1EG001338, Thecc1EG001387, Thecc1EG001538, Thecc1EG001539, Thecc1EG001551, Thecc1EG001570, Thecc1EG001656, Thecc1EG001888, Thecc1EG001961, Thecc1EG001970, Thecc1EG002011, Thecc1EG002034, Thecc1EG002054, Thecc1EG002121, Thecc1EG002276, Thecc1EG002329, Thecc1EG002334, Thecc1EG002342, Thecc1EG002379,
Thecc1EG002540, Thecc1EG002551, Thecc1EG002598, Thecc1EG002618, Thecc1EG002725, Thecc1EG002762, Thecc1EG002784, Thecc1EG002856, Thecc1EG002901, Thecc1EG002942, Thecc1EG003001, Thecc1EG003008, Thecc1EG003028, Thecc1EG003118, Thecc1EG003129, Thecc1EG003145, Thecc1EG003516, Thecc1EG003626, Thecc1EG003642, Thecc1EG003748, Thecc1EG003910, Thecc1EG003916, Thecc1EG004022, Thecc1EG004037, Thecc1EG004127,
Thecc1EG004137, Thecc1EG004171, Thecc1EG004191, Thecc1EG004193, Thecc1EG004222, Thecc1EG004254, Thecc1EG004275, Thecc1EG004304, Thecc1EG004346, Thecc1EG004436, Thecc1EG004470, Thecc1EG004481, Thecc1EG004544, Thecc1EG004591, Thecc1EG004667, Thecc1EG004668, Thecc1EG004743, Thecc1EG004782, Thecc1EG004783, Thecc1EG004839, Thecc1EG004844, Thecc1EG004912, Thecc1EG004913, Thecc1EG005005, Thecc1EG005028,
Thecc1EG005056, Thecc1EG005059, Thecc1EG005090, Thecc1EG005181, Thecc1EG005209, Thecc1EG005224, Thecc1EG005268, Thecc1EG005280, Thecc1EG005289, Thecc1EG005337, Thecc1EG005479, Thecc1EG005516, Thecc1EG005531, Thecc1EG005533, Thecc1EG005606, Thecc1EG005678, Thecc1EG005772, Thecc1EG005773, Thecc1EG005871, Thecc1EG005888, Thecc1EG005897, Thecc1EG005901, Thecc1EG005937, Thecc1EG005951, Thecc1EG006003,
Thecc1EG006027, Thecc1EG006057, Thecc1EG006058, Thecc1EG006072, Thecc1EG006130, Thecc1EG006140, Thecc1EG006157, Thecc1EG006225, Thecc1EG006299, Thecc1EG006305, Thecc1EG006310, Thecc1EG006317, Thecc1EG006336, Thecc1EG006411, Thecc1EG006517, Thecc1EG006600, Thecc1EG006601, Thecc1EG006602, Thecc1EG006679, Thecc1EG006687, Thecc1EG006702, Thecc1EG006755, Thecc1EG006759, Thecc1EG006772, Thecc1EG006783,
Thecc1EG006808, Thecc1EG006820, Thecc1EG006830, Thecc1EG006847, Thecc1EG006850, Thecc1EG006865, Thecc1EG006898, Thecc1EG006908, Thecc1EG006971, Thecc1EG006972, Thecc1EG006995, Thecc1EG007027, Thecc1EG007030, Thecc1EG007071, Thecc1EG007080, Thecc1EG007088, Thecc1EG007142, Thecc1EG007194, Thecc1EG007222, Thecc1EG007226, Thecc1EG007264, Thecc1EG007285, Thecc1EG007342, Thecc1EG007382, Thecc1EG007386,
Thecc1EG007388, Thecc1EG007393, Thecc1EG007395, Thecc1EG007414, Thecc1EG007445, Thecc1EG007461, Thecc1EG007559, Thecc1EG007731, Thecc1EG007786, Thecc1EG007826, Thecc1EG007861, Thecc1EG007933, Thecc1EG007949, Thecc1EG008042, Thecc1EG008311, Thecc1EG008318, Thecc1EG008329, Thecc1EG008708, Thecc1EG008928, Thecc1EG008997, Thecc1EG008998, Thecc1EG009063, Thecc1EG009123, Thecc1EG009504, Thecc1EG009512,
Thecc1EG009561, Thecc1EG009772, Thecc1EG009871, Thecc1EG009872, Thecc1EG010069, Thecc1EG010075, Thecc1EG010133, Thecc1EG010223, Thecc1EG010229, Thecc1EG010275, Thecc1EG010550, Thecc1EG010559, Thecc1EG010576, Thecc1EG010612, Thecc1EG010655, Thecc1EG010673, Thecc1EG010675, Thecc1EG010715, Thecc1EG010748, Thecc1EG010886, Thecc1EG010899, Thecc1EG010932, Thecc1EG010942, Thecc1EG010975, Thecc1EG011008,
Thecc1EG011023, Thecc1EG011113, Thecc1EG011212, Thecc1EG011221, Thecc1EG011239, Thecc1EG011260, Thecc1EG011271, Thecc1EG011272, Thecc1EG011305, Thecc1EG011340, Thecc1EG011354, Thecc1EG011358, Thecc1EG011378, Thecc1EG011379, Thecc1EG011455, Thecc1EG011521, Thecc1EG011600, Thecc1EG011641, Thecc1EG011672, Thecc1EG011674, Thecc1EG011715, Thecc1EG011723, Thecc1EG011747, Thecc1EG011811, Thecc1EG011819,
Thecc1EG011841, Thecc1EG011859, Thecc1EG011861, Thecc1EG011880, Thecc1EG011899, Thecc1EG011913, Thecc1EG011966, Thecc1EG011989, Thecc1EG012003, Thecc1EG012023, Thecc1EG012024, Thecc1EG012068, Thecc1EG012070, Thecc1EG012089, Thecc1EG012090, Thecc1EG012162, Thecc1EG012163, Thecc1EG012192, Thecc1EG012229, Thecc1EG012335, Thecc1EG012347, Thecc1EG012409, Thecc1EG012449, Thecc1EG012594, Thecc1EG012800,
Thecc1EG012973, Thecc1EG013524, Thecc1EG013775, Thecc1EG013820, Thecc1EG013824, Thecc1EG013839, Thecc1EG013869, Thecc1EG014122, Thecc1EG014407, Thecc1EG014439, Thecc1EG014458, Thecc1EG014477, Thecc1EG014532, Thecc1EG014647, Thecc1EG014772, Thecc1EG014776, Thecc1EG014787, Thecc1EG014894, Thecc1EG014902, Thecc1EG014952, Thecc1EG014956, Thecc1EG014962, Thecc1EG015015, Thecc1EG015034, Thecc1EG015055,
Thecc1EG015072, Thecc1EG015092, Thecc1EG015185, Thecc1EG015188, Thecc1EG015192, Thecc1EG015207, Thecc1EG015225, Thecc1EG015432, Thecc1EG015461, Thecc1EG015469, Thecc1EG015488, Thecc1EG015527, Thecc1EG015605, Thecc1EG015650, Thecc1EG015653, Thecc1EG015663, Thecc1EG015712, Thecc1EG015786, Thecc1EG015810, Thecc1EG015820, Thecc1EG015837, Thecc1EG015838, Thecc1EG015881, Thecc1EG015933, Thecc1EG015942,
Thecc1EG015980, Thecc1EG015998, Thecc1EG016048, Thecc1EG016067, Thecc1EG016099, Thecc1EG016109, Thecc1EG016145, Thecc1EG016147, Thecc1EG016169, Thecc1EG016186, Thecc1EG016260, Thecc1EG016272, Thecc1EG016350, Thecc1EG016357, Thecc1EG016365, Thecc1EG016391, Thecc1EG016401, Thecc1EG016402, Thecc1EG016448, Thecc1EG016483, Thecc1EG016564, Thecc1EG016587, Thecc1EG016629, Thecc1EG016639, Thecc1EG016652,
Thecc1EG016668, Thecc1EG016698, Thecc1EG016701, Thecc1EG016706, Thecc1EG016743, Thecc1EG016770, Thecc1EG016788, Thecc1EG016837, Thecc1EG016887, Thecc1EG016916, Thecc1EG016928, Thecc1EG016938, Thecc1EG016939, Thecc1EG016964, Thecc1EG016965, Thecc1EG016996, Thecc1EG017042, Thecc1EG017158, Thecc1EG017267, Thecc1EG017275, Thecc1EG017278, Thecc1EG017370, Thecc1EG017486, Thecc1EG017883, Thecc1EG018167,
Thecc1EG018331, Thecc1EG018508, Thecc1EG018639, Thecc1EG018676, Thecc1EG018696, Thecc1EG018979, Thecc1EG018984, Thecc1EG019085, Thecc1EG019096, Thecc1EG019134, Thecc1EG019297, Thecc1EG019463, Thecc1EG019635, Thecc1EG019698, Thecc1EG019710, Thecc1EG019803, Thecc1EG019813, Thecc1EG019832, Thecc1EG019897, Thecc1EG019902, Thecc1EG019920, Thecc1EG019939, Thecc1EG019971, Thecc1EG019986, Thecc1EG020018,
Thecc1EG020050, Thecc1EG020110, Thecc1EG020227, Thecc1EG020228, Thecc1EG020340, Thecc1EG020351, Thecc1EG020353, Thecc1EG020371, Thecc1EG020389, Thecc1EG020407, Thecc1EG020425, Thecc1EG020443, Thecc1EG020445, Thecc1EG020452, Thecc1EG020468, Thecc1EG020486, Thecc1EG020487, Thecc1EG020550, Thecc1EG020617, Thecc1EG020644, Thecc1EG020658, Thecc1EG020671, Thecc1EG020759, Thecc1EG020765, Thecc1EG020782,
Thecc1EG020829, Thecc1EG020910, Thecc1EG021011, Thecc1EG021067, Thecc1EG021074, Thecc1EG021091, Thecc1EG021117, Thecc1EG021218, Thecc1EG021234, Thecc1EG021238, Thecc1EG021312, Thecc1EG021317, Thecc1EG021347, Thecc1EG021387, Thecc1EG021430, Thecc1EG021441, Thecc1EG021454, Thecc1EG021477, Thecc1EG021489, Thecc1EG021536, Thecc1EG021548, Thecc1EG021561, Thecc1EG021562, Thecc1EG021586, Thecc1EG021605,
Thecc1EG021660, Thecc1EG021673, Thecc1EG021684, Thecc1EG021713, Thecc1EG021755, Thecc1EG021765, Thecc1EG021835, Thecc1EG021878, Thecc1EG021967, Thecc1EG021985, Thecc1EG022012, Thecc1EG022108, Thecc1EG022115, Thecc1EG022132, Thecc1EG022179, Thecc1EG022216, Thecc1EG022276, Thecc1EG022298, Thecc1EG022391, Thecc1EG022392, Thecc1EG022394, Thecc1EG022472, Thecc1EG022523, Thecc1EG022543, Thecc1EG022582,
Thecc1EG022598, Thecc1EG022648, Thecc1EG022873, Thecc1EG022931, Thecc1EG022935, Thecc1EG023158, Thecc1EG023306, Thecc1EG023422, Thecc1EG023758, Thecc1EG023810, Thecc1EG023811, Thecc1EG024161, Thecc1EG024362, Thecc1EG024626, Thecc1EG024755, Thecc1EG024889, Thecc1EG024925, Thecc1EG025048, Thecc1EG025052, Thecc1EG025070, Thecc1EG025110, Thecc1EG025219, Thecc1EG025263, Thecc1EG025265, Thecc1EG025327,
Thecc1EG025427, Thecc1EG025446, Thecc1EG025459, Thecc1EG025546, Thecc1EG025548, Thecc1EG025551, Thecc1EG025678, Thecc1EG025702, Thecc1EG025733, Thecc1EG025756, Thecc1EG025799, Thecc1EG025816, Thecc1EG025833, Thecc1EG025849, Thecc1EG025908, Thecc1EG025920, Thecc1EG025923, Thecc1EG025978, Thecc1EG025980, Thecc1EG026025, Thecc1EG026089, Thecc1EG026104, Thecc1EG026117, Thecc1EG026178, Thecc1EG026188,
Thecc1EG026347, Thecc1EG026348, Thecc1EG026378, Thecc1EG026379, Thecc1EG026468, Thecc1EG026514, Thecc1EG026565, Thecc1EG026596, Thecc1EG026675, Thecc1EG026677, Thecc1EG026679, Thecc1EG026680, Thecc1EG026689, Thecc1EG026750, Thecc1EG026751, Thecc1EG026796, Thecc1EG026797, Thecc1EG026819, Thecc1EG026823, Thecc1EG026843, Thecc1EG026950, Thecc1EG027014, Thecc1EG027045, Thecc1EG027073, Thecc1EG027097,
Thecc1EG027118, Thecc1EG027195, Thecc1EG027410, Thecc1EG027423, Thecc1EG027478, Thecc1EG027499, Thecc1EG027505, Thecc1EG027704, Thecc1EG027993, Thecc1EG028013, Thecc1EG028235, Thecc1EG028433, Thecc1EG028492, Thecc1EG028726, Thecc1EG028740, Thecc1EG028773, Thecc1EG028837, Thecc1EG028961, Thecc1EG028976, Thecc1EG028977, Thecc1EG029004, Thecc1EG029067, Thecc1EG029069, Thecc1EG029126, Thecc1EG029137,
Thecc1EG029214, Thecc1EG029224, Thecc1EG029252, Thecc1EG029267, Thecc1EG029272, Thecc1EG029389, Thecc1EG029409, Thecc1EG029425, Thecc1EG029450, Thecc1EG029457, Thecc1EG029492, Thecc1EG029529, Thecc1EG029564, Thecc1EG029570, Thecc1EG029661, Thecc1EG029662, Thecc1EG029760, Thecc1EG029801, Thecc1EG029918, Thecc1EG030008, Thecc1EG030037, Thecc1EG030090, Thecc1EG030224, Thecc1EG030234, Thecc1EG030239,
Thecc1EG030245, Thecc1EG030256, Thecc1EG030278, Thecc1EG030310, Thecc1EG030338, Thecc1EG030352, Thecc1EG030353, Thecc1EG030354, Thecc1EG030358, Thecc1EG030368, Thecc1EG030410, Thecc1EG030411, Thecc1EG030426, Thecc1EG030455, Thecc1EG030458, Thecc1EG030463, Thecc1EG030464, Thecc1EG030481, Thecc1EG030523, Thecc1EG030537, Thecc1EG030539, Thecc1EG030573, Thecc1EG030636, Thecc1EG030680, Thecc1EG030863,
Thecc1EG030892, Thecc1EG030919, Thecc1EG030956, Thecc1EG030968, Thecc1EG030991, Thecc1EG031001, Thecc1EG031051, Thecc1EG031083, Thecc1EG031134, Thecc1EG031194, Thecc1EG031248, Thecc1EG031256, Thecc1EG031297, Thecc1EG031374, Thecc1EG031442, Thecc1EG031557, Thecc1EG031586, Thecc1EG031601, Thecc1EG031615, Thecc1EG031929, Thecc1EG031943, Thecc1EG031957, Thecc1EG032018, Thecc1EG032020, Thecc1EG032055,
Thecc1EG032175, Thecc1EG032203, Thecc1EG032209, Thecc1EG032231, Thecc1EG032325, Thecc1EG032333, Thecc1EG032390, Thecc1EG032491, Thecc1EG032670, Thecc1EG032992, Thecc1EG033111, Thecc1EG033316, Thecc1EG033422, Thecc1EG033437, Thecc1EG033484, Thecc1EG033493, Thecc1EG033634, Thecc1EG033765, Thecc1EG033797, Thecc1EG033841, Thecc1EG033892, Thecc1EG033951, Thecc1EG034019, Thecc1EG034079, Thecc1EG034088,
Thecc1EG034101, Thecc1EG034134, Thecc1EG034135, Thecc1EG034157, Thecc1EG034194, Thecc1EG034223, Thecc1EG034261, Thecc1EG034305, Thecc1EG034306, Thecc1EG034312, Thecc1EG034337, Thecc1EG034360, Thecc1EG034378, Thecc1EG034404, Thecc1EG034427, Thecc1EG034452, Thecc1EG034468, Thecc1EG034498, Thecc1EG034499, Thecc1EG034558, Thecc1EG034567, Thecc1EG034690, Thecc1EG034697, Thecc1EG034711, Thecc1EG034760,
Thecc1EG034776, Thecc1EG034779, Thecc1EG034795, Thecc1EG034892, Thecc1EG034896, Thecc1EG034899, Thecc1EG034912, Thecc1EG034913, Thecc1EG034935, Thecc1EG034974, Thecc1EG035034, Thecc1EG035140, Thecc1EG035142, Thecc1EG035287, Thecc1EG035451, Thecc1EG035474, Thecc1EG035564, Thecc1EG035580, Thecc1EG035629, Thecc1EG035634, Thecc1EG035643, Thecc1EG035658, Thecc1EG035690, Thecc1EG036028, Thecc1EG036062,
Thecc1EG036128, Thecc1EG036185, Thecc1EG036200, Thecc1EG036279, Thecc1EG036327, Thecc1EG036391, Thecc1EG036394, Thecc1EG036404, Thecc1EG036453, Thecc1EG036577, Thecc1EG036648, Thecc1EG036754, Thecc1EG036789, Thecc1EG036791, Thecc1EG036856, Thecc1EG036858, Thecc1EG036866, Thecc1EG036867, Thecc1EG036874, Thecc1EG036910, Thecc1EG036941, Thecc1EG036972, Thecc1EG037010, Thecc1EG037052, Thecc1EG037076,
Thecc1EG037113, Thecc1EG037147, Thecc1EG037160, Thecc1EG037242, Thecc1EG037284, Thecc1EG037294, Thecc1EG037311, Thecc1EG037323, Thecc1EG037356, Thecc1EG037374, Thecc1EG037390, Thecc1EG037478, Thecc1EG037501, Thecc1EG037516, Thecc1EG037555, Thecc1EG037576, Thecc1EG037599, Thecc1EG037662, Thecc1EG037672, Thecc1EG037673, Thecc1EG037734, Thecc1EG037749, Thecc1EG037753, Thecc1EG037765, Thecc1EG037811,
Thecc1EG037828, Thecc1EG037881, Thecc1EG037904, Thecc1EG037959, Thecc1EG038027, Thecc1EG038069, Thecc1EG038136, Thecc1EG038176, Thecc1EG038181, Thecc1EG038195, Thecc1EG038233, Thecc1EG038299, Thecc1EG038331, Thecc1EG038397, Thecc1EG038440, Thecc1EG038470, Thecc1EG038506, Thecc1EG038713, Thecc1EG038858, Thecc1EG038870, Thecc1EG038893, Thecc1EG038923, Thecc1EG038935, Thecc1EG039087, Thecc1EG039092,
Thecc1EG039264, Thecc1EG039290, Thecc1EG039448, Thecc1EG039514, Thecc1EG039581, Thecc1EG039636, Thecc1EG039859, Thecc1EG040058, Thecc1EG040074, Thecc1EG040086, Thecc1EG040200, Thecc1EG040278, Thecc1EG040338, Thecc1EG040590, Thecc1EG040592, Thecc1EG040713, Thecc1EG040740, Thecc1EG040807, Thecc1EG040867, Thecc1EG040868, Thecc1EG040905, Thecc1EG040920, Thecc1EG040932, Thecc1EG040933, Thecc1EG041076,
Thecc1EG041105, Thecc1EG041151, Thecc1EG041188, Thecc1EG041198, Thecc1EG041287, Thecc1EG041506, Thecc1EG041560, Thecc1EG041624, Thecc1EG041634, Thecc1EG041698, Thecc1EG041712, Thecc1EG041713, Thecc1EG041725, Thecc1EG041738, Thecc1EG041801, Thecc1EG041882, Thecc1EG042175, Thecc1EG042176, Thecc1EG042187, Thecc1EG042227, Thecc1EG042242, Thecc1EG042253, Thecc1EG042279, Thecc1EG042281, Thecc1EG042294,
Thecc1EG042312, Thecc1EG042323, Thecc1EG042328, Thecc1EG042380, Thecc1EG042388, Thecc1EG042487, Thecc1EG042507, Thecc1EG042510, Thecc1EG042517, Thecc1EG042556, Thecc1EG042561, Thecc1EG042563, Thecc1EG042664, Thecc1EG042800, Thecc1EG042855, Thecc1EG042893, Thecc1EG042897, Thecc1EG042968, Thecc1EG042998, Thecc1EG043123, Thecc1EG043127, Thecc1EG043128, Thecc1EG043162, Thecc1EG043179, Thecc1EG043208,
Thecc1EG043407, Thecc1EG043432, Thecc1EG043446, Thecc1EG043491, Thecc1EG043627, Thecc1EG044048, Thecc1EG044341, Thecc1EG044444, Thecc1EG044453, Thecc1EG044567, Thecc1EG044648, Thecc1EG044736, Thecc1EG044830, Thecc1EG044856, Thecc1EG044877, Thecc1EG045017, Thecc1EG045029, Thecc1EG045113, Thecc1EG045137, Thecc1EG045260, Thecc1EG045338, Thecc1EG045431, Thecc1EG045545, Thecc1EG045652, Thecc1EG045950,
Thecc1EG045967, Thecc1EG046223, Thecc1EG046224, Thecc1EG046690, Thecc1EG046697, Thecc1EG046713, Thecc1EG046752, Thecc1EG046880, Thecc1EG046916, Thecc1EG046937, Thecc1EG047092
